Glycine biosynthesis in Actinobacillus ureae ATCC 25976

Class: Amino-acid biosynthesis. Proteins placed by automatic annotation (unreviewed entries).

Sub-pathway: glycine from L-serine
Step 1 of 1: glycine hydroxymethyltransferase (EC 2.1.2.1). Genes: glyA (HMPREF0027_1572, E8KIA5)
  (6R)-5,10-methylene-5,6,7,8-tetrahydrofolate + glycine + H2O = (6S)-5,6,7,8-tetrahydrofolate + L-serine [RHEA:15481]
